EMBL GEMs Bordetella pertussis Tohama I: Oxidative Phosphorylation
Organism: Bordetella pertussis Tohama I
19 reactions and 27 genes.
The model file names no subsystems; reactions are grouped by the subsystem or pathway that their identifiers have in BiGG, VMH, KEGG or MetaCyc, so a group may be only a fragment of its pathway.

1. Cytochrome oxidase bd (ubiquinol-8: 2 protons)
   2 H+ [cytosol] + 0.5 O2 [cytosol] + Ubiquinol-8 [cytosol] → H2O [cytosol] + Ubiquinone-8 [cytosol] + 2 H+ [extracellular space]
   Genes: NP_879142.1 and NP_879143.1

2. Cytochrome oxidase bd (ubiquinol-8: 2 protons) (periplasm)
   2 H+ [cytosol] + 0.5 O2 [cytosol] + Ubiquinol-8 [cytosol] → H2O [cytosol] + Ubiquinone-8 [cytosol] + 2 H+ [periplasm]
   Genes: (NP_879142.1 and NP_879143.1) or (NP_881774.1 and NP_881775.1)

3. Cytochrome oxidase bo3 (ubiquinol-8: 2.5 protons)
   2.5 H+ [cytosol] + 0.5 O2 [cytosol] + Ubiquinol-8 [cytosol] → H2O [cytosol] + Ubiquinone-8 [cytosol] + 2.5 H+ [extracellular space]
   Genes: NP_881336.1 and NP_881513.1 and NP_881514.1 and NP_881515.1

4. Cytochrome oxidase bo3 (ubiquinol-8: 4 protons) (periplasm)
   4 H+ [cytosol] + 0.5 O2 [cytosol] + Ubiquinol-8 [cytosol] → H2O [cytosol] + Ubiquinone-8 [cytosol] + 4 H+ [periplasm]
   Genes: (NP_881336.1 and NP_881337.1 and NP_881514.1 and NP_881515.1) or (NP_881336.1 and NP_881513.1 and NP_881514.1 and NP_881515.1) or (NP_881512.1 and NP_881513.1 and NP_881514.1 and NP_881515.1)

5. D-lactate dehydrogenase
   D-Lactate + Ubiquinone-8 → Pyruvate + Ubiquinol-8  (cytosol)
   Genes: NP_879488.1

6. L-Lactate dehydrogenase (ubiquinone), EC 1.1.2.3
   L-Lactate + Ubiquinone-8 → Pyruvate + Ubiquinol-8  (cytosol)
   Genes: NP_879338.1 or NP_880392.1

7. NADH dehydrogenase (ubiquinone-8 )
   H+ + NADH + Ubiquinone-8 → NAD+ + Ubiquinol-8  (cytosol)
   Genes: NP_882010.1

8. NADPH Quinone Reductase (Ubiquinone-8)
   H+ + NADPH + Ubiquinone-8 → NADP+ + Ubiquinol-8  (cytosol)
   Genes: NP_880923.1

9. QRr
   H+ + NADPH + Ubiquinone → NADP+ + Ubiquinol  (cytosol)
   Genes: NP_879615.1

10. Succinate dehydrogenase (irreversible)
   Ubiquinone-8 + Succinate → Fumarate + Ubiquinol-8  (cytosol)
   Genes: NP_880996.1 and NP_880997.1 and NP_880998.1 and NP_880999.1

11. Thioredoxin reductase (NADPH), EC 1.8.1.9
   H+ + NADPH + Oxidized thioredoxin → NADP+ + Reduced thioredoxin  (cytosol)
   Genes: NP_880429.1 or NP_881101.1 or NP_881574.1 or NP_881819.1 or (NP_880034.1 and NP_881101.1) or (NP_880429.1 and NP_881101.1)

12. Crotonobetainyl-CoA: carnitine CoA transferase, EC 2.8.3.21
   L-Carnitine + Crotonobetainyl-CoA ⇌ L-Carnitinyl-CoA + Crotonobetaine  (cytosol)
   Genes: NP_882212.1

13. Carnityl-CoA dehydratse, EC 4.2.1.149
   L-Carnitinyl-CoA ⇌ Crotonobetainyl-CoA + H2O  (cytosol)
   Genes: NP_881755.1

14. Cytochrome oxidase bd (menaquinol-8: 2 protons) (periplasm)
   2 H+ [cytosol] + Menaquinol 8 [cytosol] + 0.5 O2 [cytosol] → H2O [cytosol] + Menaquinone 8 [cytosol] + 2 H+ [periplasm]
   Genes: NP_879142.1 and NP_879143.1

15. L-Lactate dehydrogenase (menaquinone), EC 1.1.2.3
   L-Lactate + Menaquinone 8 → Menaquinol 8 + Pyruvate  (cytosol)
   Genes: NP_879338.1 or NP_880392.1

16. Nitrate reductase (Menaquinol-8) (periplasm)
   2 H+ [cytosol] + Menaquinol 8 [cytosol] + Nitrate [cytosol] → H2O [cytosol] + Menaquinone 8 [cytosol] + Nitrite [cytosol] + 2 H+ [periplasm]

17. NADH dehydrogenase (menaquinone-8 & 0 protons)
   H+ + Menaquinone 8 + NADH → Menaquinol 8 + NAD+  (cytosol)
   Genes: NP_882010.1

18. NADH dehydrogenase (demethylmenaquinone-8 & 0 protons)
   2-Demethylmenaquinone 8 + H+ + NADH → 2-Demethylmenaquinol 8 + NAD+  (cytosol)
   Genes: NP_882010.1

19. Trimethylamine N-oxide reductase (demethylmenaquinol 8)
   2-Demethylmenaquinol 8 [cytosol] + H+ [extracellular space] + Trimethylamine N-oxide [extracellular space] → 2-Demethylmenaquinone 8 [cytosol] + H2O [extracellular space] + Trimethylamine [extracellular space]

Genes: NP_882212.1, NP_881755.1, NP_879142.1, NP_879143.1, NP_881774.1, NP_881775.1, NP_881336.1, NP_881513.1, NP_881514.1, NP_881515.1, NP_881337.1, NP_881512.1, NP_879488.1, NP_879338.1, NP_880392.1, NP_882010.1, NP_880923.1, NP_879615.1, NP_880996.1, NP_880997.1, NP_880998.1, NP_880999.1, NP_880429.1, NP_881101.1, NP_881574.1, NP_881819.1, NP_880034.1